RNA degradation - Sporosarcina psychrophila
KEGG pathway spsy03018
Organism: Sporosarcina psychrophila (Prokaryotes > Bacteria > Bacilli > Sporosarcina)
Projected from a reference pathway through KEGG orthologs, so not all of it need apply to this organism.
Class: Genetic Information Processing > Folding, sorting and degradation

The correct processing, quality control and turnover of cellular RNA molecules are critical to many aspects in the expression of genetic information. In eukaryotes, two major pathways of mRNA decay exist and both pathways are initiated by poly(A) shortening of the mRNA. In the 5' to 3' pathway, this is followed by decapping which then permits the 5' to 3' exonucleolytic degradation of transcripts. In the 3' to 5' pathway, the exosome, a large multisubunit complex, plays a key role. The exosome exists in archaeal cells, too. In bacteria, endoribonuclease E, a key enzyme involved in RNA decay and processing, organizes a protein complex called degradosome. RNase E or R interacts with the phosphate-dependent exoribonuclease polynucleotide phosphorylase, DEAD-box helicases, and additional factors in the RNA-degrading complex.

Genes
eno (AZE41_04235): phosphopyruvate hydratase [K01689; EC 4.2.1.11]
AZE41_15295: polyribonucleotide nucleotidyltransferase [K00962; EC 2.7.7.8]
AZE41_04250: ribonuclease R [K12573; EC 3.1.13.1]
AZE41_02560: DEAD/DEAH box helicase [K05592; EC 5.6.2.7]
AZE41_14310: RNA helicase [K05592; EC 5.6.2.7]
AZE41_06120: RNA helicase [K05592; EC 5.6.2.7]
AZE41_13635: hypothetical protein [K03654; EC 5.6.2.4]
AZE41_07945: ATP-dependent DNA helicase RecQ [K03654; EC 5.6.2.4]
AZE41_19555: transcription termination factor Rho [K03628]
AZE41_15185: ribonuclease Y [K18682; EC 3.1.-.-]
AZE41_16325: ribonuclease J [K12574; EC 3.1.-.-]
AZE41_15260: Zn-dependent hydrolase [K12574; EC 3.1.-.-]
AZE41_14155: ribonuclease J [K12574; EC 3.1.-.-]
AZE41_07695: ATP-dependent 6-phosphofructokinase [K00850; EC 2.7.1.11]
dnaK (AZE41_09160): molecular chaperone DnaK [K04043]
groEL (AZE41_02760): molecular chaperone GroEL [K04077; EC 5.6.1.7]
AZE41_15135: RNA-binding protein Hfq [K03666]
